Chromatin organisation > nucleosome remodeling > ISWI chromatin remodeling complexes > ISWI-CDD complex
Salvia bowleyana, MapMan bin assignment (PLAZA 5.0)

Identifier: 12.4.2.4
Parent bin: Chromatin organisation > nucleosome remodeling > ISWI chromatin remodeling complexes
Child terms with annotated genes: Chromatin organisation > nucleosome remodeling > ISWI chromatin remodeling complexes > ISWI-CDD complex > component DDR (3)

Chromatin organisation > nucleosome remodeling > ISWI chromatin remodeling complexes > ISWI-CDD complex > component DDR (3):
SalBow3G3556, SalBow4G2662, SalBow7G3812
